Organism: Phenylobacterium soli. Proteins placed by automatic annotation (unreviewed entries).

Sub-pathway: (R)-pantoate from 3-methyl-2-oxobutanoate
Step 1 of 2: 3-methyl-2-oxobutanoate hydroxymethyltransferase (EC 2.1.2.11). Genes: panB (DJ017_11900, A0A328AJV8)
  (6R)-5,10-methylene-5,6,7,8-tetrahydrofolate + 3-methyl-2-oxobutanoate + H2O = 2-dehydropantoate + (6S)-5,6,7,8-tetrahydrofolate [RHEA:11824]

Sub-pathway: beta-alanine from L-aspartate
Step 1 of 1: aspartate 1-decarboxylase (EC 4.1.1.11). Genes: panD (DJ017_19560, A0A328A9F8)
  L-aspartate + H(+) = beta-alanine + CO2 [RHEA:19497]

Sub-pathway: (R)-pantothenate from (R)-pantoate and beta-alanine
Step 1 of 1: pantoate--beta-alanine ligase (AMP-forming) (EC 6.3.2.1). Genes: panC (DJ017_14245, A0A328AN02)
  (R)-pantoate + beta-alanine + ATP = (R)-pantothenate + AMP + diphosphate + H(+) [RHEA:10912]

Pathway: (R)-pantothenate biosynthesis (cofactor biosynthesis) in Phenylobacterium soli.
